Pathway: Citrate cycle (TCA cycle) - Devosia rhodophyticola
KEGG pathway drp00020
Organism: Devosia rhodophyticola (Prokaryotes > Bacteria > Alphaproteobacteria > Devosia)
Derived from the reference map by orthology, which does not show that the pathway is active here.
Class: Metabolism > Carbohydrate metabolism

The citrate cycle (TCA cycle, Krebs cycle) is an important aerobic pathway for the final steps of the oxidation of carbohydrates and fatty acids. The cycle starts with acetyl-CoA, the activated form of acetate, derived from glycolysis and pyruvate oxidation for carbohydrates and from beta oxidation of fatty acids. The two-carbon acetyl group in acetyl-CoA is transferred to the four-carbon compound of oxaloacetate to form the six-carbon compound of citrate. In a series of reactions two carbons in citrate are oxidized to CO2 and the reaction pathway supplies NADH for use in the oxidative phosphorylation and other metabolic processes. The pathway also supplies important precursor metabolites including 2-oxoglutarate. At the end of the cycle the remaining four-carbon part is transformed back to oxaloacetate. According to the genome sequence data, many organisms seem to lack genes for the full cycle, but contain genes for specific segments.

Citrate cycle, first carbon oxidation, oxaloacetate => 2-oxoglutarate (module M00010, complete in this genome):
(1) Oxaloacetate + Acetyl-CoA <=> Citrate. Citrate + CoA <=> Acetyl-CoA + H2O + Oxaloacetate (R00351, EC 2.3.3.1). Catalysed by citrate synthase: PSQ90_07190, gltA (PSQ90_16960).
(2) Citrate <=> Isocitrate. Citrate <=> cis-Aconitate + H2O (R01325, EC 4.2.1.3). Catalysed by aconitate hydratase: acnA (PSQ90_08680). Then: Isocitrate <=> cis-Aconitate + H2O (R01900, EC 4.2.1.3). Catalysed by aconitate hydratase: acnA. Alternatively: Citrate <=> Isocitrate (R01324, EC 4.2.1.3). Catalysed by aconitate hydratase: acnA.
(3) Isocitrate => 2-Oxoglutarate. Isocitrate + NADP+ <=> Oxalosuccinate + NADPH + H+ (R01899, EC 1.1.1.42). Catalysed by isocitrate dehydrogenase: PSQ90_14330. Then: Oxalosuccinate <=> 2-Oxoglutarate + CO2 (R00268, EC 1.1.1.42). Catalysed by isocitrate dehydrogenase: PSQ90_14330. Alternatively: Isocitrate + NADP+ <=> 2-Oxoglutarate + CO2 + NADPH + H+ (R00267, EC 1.1.1.42). Catalysed by isocitrate dehydrogenase: PSQ90_14330.

Pyruvate oxidation, pyruvate => acetyl-CoA (module M00307, complete in this genome):
(1) Pyruvate + Thiamin diphosphate => 2-(alpha-Hydroxyethyl)thiamine diphosphate. Pyruvate + Thiamin diphosphate <=> 2-(alpha-Hydroxyethyl)thiamine diphosphate + CO2 (R00014, EC 1.2.4.1). Catalysed by pyruvate dehydrogenase E1 component subunit alpha: pdhA (PSQ90_16320); pyruvate dehydrogenase E1 component subunit beta: PSQ90_16330.
(2) 2-(alpha-Hydroxyethyl)thiamine diphosphate + Enzyme N6-(lipoyl)lysine <=> [Dihydrolipoyllysine-residue acetyltransferase] S-acetyldihydrolipoyllysine + Thiamin diphosphate (R03270, EC 1.2.4.1). Catalysed by pyruvate dehydrogenase E1 component subunit alpha: pdhA; pyruvate dehydrogenase E1 component subunit beta: PSQ90_16330.
(3) [Dihydrolipoyllysine-residue acetyltransferase] S-acetyldihydrolipoyllysine <=> Acetyl-CoA + Enzyme N6-(dihydrolipoyl)lysine. Acetyl-CoA + Enzyme N6-(dihydrolipoyl)lysine <=> CoA + [Dihydrolipoyllysine-residue acetyltransferase] S-acetyldihydrolipoyllysine (R02569, EC 2.3.1.12). Catalysed by pyruvate dehydrogenase E2 component (dihydrolipoyllysine-residue acetyltransferase): PSQ90_16335.
  Alternative to steps 1-3: Pyruvate => Acetyl-CoA. Pyruvate + CoA + NAD+ <=> Acetyl-CoA + CO2 + NADH + H+ (R00209, EC 1.2.1.104). Catalysed by pyruvate dehydrogenase E1 component subunit alpha: pdhA; pyruvate dehydrogenase E1 component subunit beta: PSQ90_16330; dihydrolipoyl dehydrogenase: lpdA (PSQ90_08940), lpdA (PSQ90_16345); pyruvate dehydrogenase E2 component (dihydrolipoyllysine-residue acetyltransferase): PSQ90_16335.
(4) Enzyme N6-(dihydrolipoyl)lysine <=> Enzyme N6-(lipoyl)lysine. Enzyme N6-(dihydrolipoyl)lysine + NAD+ <=> Enzyme N6-(lipoyl)lysine + NADH + H+ (R07618, EC 1.8.1.4). Catalysed by dihydrolipoyl dehydrogenase: lpdA.

Citrate cycle (TCA cycle, Krebs cycle) (module M00009, partly present):
(1) Acetyl-CoA + Oxaloacetate <=> Citrate. Reaction R00351 (PSQ90_07190, gltA), as in step 1 of module M00010.
(2) Citrate <=> Isocitrate. Reaction R01325 (acnA), as in step 2 of module M00010. Then: Reaction R01900 (acnA), as in step 2 of module M00010. Alternatively: Reaction R01324 (acnA), as in step 2 of module M00010.
(3) Isocitrate => 2-Oxoglutarate. Reaction R01899 (PSQ90_14330), as in step 3 of module M00010. Then: Reaction R00268 (PSQ90_14330), as in step 3 of module M00010. Alternatively: Reaction R00267 (PSQ90_14330), as in step 3 of module M00010.
(4) 2-Oxoglutarate + Enzyme N6-(lipoyl)lysine => [Dihydrolipoyllysine-residue succinyltransferase] S-succinyldihydrolipoyllysine. 2-Oxoglutarate + Thiamin diphosphate <=> 3-Carboxy-1-hydroxypropyl-ThPP + CO2 (R00621, EC 1.2.4.2). Catalysed by 2-oxoglutarate dehydrogenase E1 component: PSQ90_08915. Then: 3-Carboxy-1-hydroxypropyl-ThPP + Enzyme N6-(lipoyl)lysine <=> [Dihydrolipoyllysine-residue succinyltransferase] S-succinyldihydrolipoyllysine + Thiamin diphosphate (R03316, EC 1.2.4.2). Catalysed by 2-oxoglutarate dehydrogenase E1 component: PSQ90_08915. Alternatively: 2-Oxoglutarate + Enzyme N6-(lipoyl)lysine <=> [Dihydrolipoyllysine-residue succinyltransferase] S-succinyldihydrolipoyllysine + CO2 (R01700, EC 1.2.4.2). Catalysed by 2-oxoglutarate dehydrogenase E1 component: PSQ90_08915.
(5) [Dihydrolipoyllysine-residue succinyltransferase] S-succinyldihydrolipoyllysine <=> Succinyl-CoA + Enzyme N6-(dihydrolipoyl)lysine. Succinyl-CoA + Enzyme N6-(dihydrolipoyl)lysine <=> CoA + [Dihydrolipoyllysine-residue succinyltransferase] S-succinyldihydrolipoyllysine (R02570, EC 2.3.1.61). Catalysed by 2-oxoglutarate dehydrogenase E2 component (dihydrolipoamide succinyltransferase): odhB (PSQ90_08920).
(6) Enzyme N6-(dihydrolipoyl)lysine <=> Enzyme N6-(lipoyl)lysine. Reaction R07618 (lpdA), as in step 4 of module M00307.
(7) Succinyl-CoA <=> Succinate. ATP + Succinate + CoA <=> ADP + Orthophosphate + Succinyl-CoA (R00405, EC 6.2.1.5). Catalysed by succinyl-CoA synthetase alpha subunit: sucD (PSQ90_08910).
(8) Succinate <=> Fumarate. Quinone + Succinate <=> Hydroquinone + Fumarate (R02164, EC 1.3.5.1). Catalysed by succinate dehydrogenase flavoprotein subunit: sdhA (PSQ90_08865); succinate dehydrogenase iron-sulfur subunit: PSQ90_08880; succinate dehydrogenase cytochrome b subunit: sdhC (PSQ90_08855); succinate dehydrogenase membrane anchor subunit: sdhD (PSQ90_08860).
(9) Fumarate <=> (S)-Malate. Reaction R01082. No gene is listed for this step.
(10) (S)-Malate <=> Oxaloacetate. (S)-Malate + NAD+ <=> Oxaloacetate + NADH + H+ (R00342, EC 1.1.1.37). Catalysed by malate dehydrogenase: mdh (PSQ90_08900).

Further reactions:
  Oxaloacetate => Phosphoenolpyruvate. ATP + Oxaloacetate <=> ADP + Phosphoenolpyruvate + CO2 (R00341, EC 4.1.1.49). Catalysed by phosphoenolpyruvate carboxykinase (ATP): pckA (PSQ90_05510).
  Pyruvate => Oxaloacetate. ATP + Pyruvate + HCO3- <=> ADP + Orthophosphate + Oxaloacetate (R00344, EC 6.4.1.1). Catalysed by pyruvate carboxylase: pyc (PSQ90_09670).

Compounds on the reference map, across all species:
Pyruvate; Acetyl-CoA; 2-Oxoglutarate; Oxaloacetate; Succinate; Thiamin diphosphate; Phosphoenolpyruvate; Succinyl-CoA; Fumarate; (S)-Malate; Citrate; Isocitrate; cis-Aconitate; 2-(alpha-Hydroxyethyl)thiamine diphosphate; Oxalosuccinate; 3-Carboxy-1-hydroxypropyl-ThPP; Enzyme N6-(lipoyl)lysine; Enzyme N6-(dihydrolipoyl)lysine; [Dihydrolipoyllysine-residue succinyltransferase] S-succinyldihydrolipoyllysine; [Dihydrolipoyllysine-residue acetyltransferase] S-acetyldihydrolipoyllysine

Modules complete in this genome:
  Citrate cycle, first carbon oxidation, oxaloacetate => 2-oxoglutarate (M00010)
  Pyruvate oxidation, pyruvate => acetyl-CoA (M00307)

Related pathways:
  Glycolysis / Gluconeogenesis; Ascorbate and aldarate metabolism; Fatty acid biosynthesis; Fatty acid degradation; Oxidative phosphorylation; Arginine biosynthesis; Alanine, aspartate and glutamate metabolism; Valine, leucine and isoleucine degradation; Tyrosine metabolism; D-Amino acid metabolism; Glyoxylate and dicarboxylate metabolism
